One subsystem of EMBL GEMs Actinomyces liubingyangii VUL4 1, a genome-scale metabolic model of Actinomyces liubingyangii VUL4 1: 44 reactions and 21 genes.
The model file names no subsystems; reactions are grouped by the subsystem or pathway that their identifiers have in BiGG, VMH, KEGG or MetaCyc, so a group may be only a fragment of its pathway.

1. D-alanine-D-alanine ligase (reversible), EC 6.3.2.4
   2 D-Alanine + ATP <=> ADP + D-Alanyl-D-alanine + H+ + Phosphate  (cytosol)
   Genes: WP_073713239.1 or WP_073713287.1

2. UDP-N-acetylmuramoyl-L-alanyl-D-glutamyl-meso-2,6-diaminopimeloyl-D-alanyl-D-alanine synthetase, EC 6.3.2.10
   D-Alanyl-D-alanine + ATP + UDP-N-acetylmuramoyl-L-alanyl-D-gamma-glutamyl-meso-2,6-diaminopimelate => ADP + H+ + Phosphate + UDP-N-acetylmuramoyl-L-alanyl-D-glutamyl-meso-2,6-diaminopimeloyl-D-alanyl-D-alanine  (cytosol)
   Genes: WP_073713346.1

3. Phospho-N-acetylmuramoyl-pentapeptide-transferase (meso-2,6-diaminopimelate), EC 2.7.8.13
   Undecaprenyl phosphate + UDP-N-acetylmuramoyl-L-alanyl-D-glutamyl-meso-2,6-diaminopimeloyl-D-alanyl-D-alanine => Undecaprenyl-diphospho-N-acetylmuramoyl-L-alanyl-D-glutamyl-meso-2,6-diaminopimeloyl-D-alanyl-D-alanine + UMP  (cytosol)
   Genes: WP_073708953.1

4. UDP-N-acetylglucosamine-N-acetylmuramyl-(pentapeptide)pyrophosphoryl-undecaprenol N-acetylglucosamine transferase, EC 2.4.1.227
   UDP-N-acetyl-D-glucosamine + Undecaprenyl-diphospho-N-acetylmuramoyl-L-alanyl-D-glutamyl-meso-2,6-diaminopimeloyl-D-alanyl-D-alanine => H+ + Undecaprenyl-diphospho-N-acetylmuramoyl-(N-acetylglucosamine)-L-ala-D-glu-meso-2,6-diaminopimeloyl-D-ala-D-ala + UDP  (cytosol)
   Genes: WP_073713349.1

5. PBP substrate translocator
   Undecaprenyl-diphospho-N-acetylmuramoyl-(N-acetylglucosamine)-L-ala-D-glu-meso-2,6-diaminopimeloyl-D-ala-D-ala [cytosol] <=> Undecaprenyl-diphospho-N-acetylmuramoyl-(N-acetylglucosamine)-L-ala-D-glu-meso-2,6-diaminopimeloyl-D-ala-D-ala [extracellular space]
   Genes: WP_073709120.1

6. Fatty-acid-CoA ligase (decanoate transport via vectoral Co-A coupling)
   ATP [cytosol] + Coenzyme A [cytosol] + Decanoate (n-C10:0) [periplasm] + H+ [periplasm] => AMP [cytosol] + Decanoyl-CoA (n-C10:0CoA) [cytosol] + H+ [cytosol] + Diphosphate [cytosol]
   Genes: WP_073708943.1 or WP_073713370.1

7. Fatty-acid-CoA thioesterase (decanoate), EC 3.1.2.2
   Decanoyl-CoA (n-C10:0CoA) + H2O => Coenzyme A + Decanoate (n-C10:0) + H+  (cytosol)
   Genes: WP_083562959.1

8. Fatty-acid-CoA ligase (dodecanoate transport via vectoral Co-A coupling)
   ATP [cytosol] + Coenzyme A [cytosol] + Dodecanoate (n-C12:0) [periplasm] + H+ [periplasm] => AMP [cytosol] + Dodecanoyl-CoA (n-C12:0CoA) [cytosol] + H+ [cytosol] + Diphosphate [cytosol]
   Genes: WP_073708943.1 or WP_073713370.1

9. Fatty-acid-CoA thioesterase (dodecanoate), EC 3.1.2.2
   Dodecanoyl-CoA (n-C12:0CoA) + H2O => Coenzyme A + Dodecanoate (n-C12:0) + H+  (cytosol)
   Genes: WP_083562959.1

10. Acyl-[acyl-carrier-protein] synthetase  (n-C12:0), EC 6.2.1.
   Acyl carrier protein + ATP + Dodecanoate (n-C12:0) => AMP + Dodecanoyl-ACP (n-C12:0ACP) + Diphosphate  (cytosol)

11. Fatty-acid-CoA ligase (tetradecanoate transport via vectoral Co-A coupling)
   ATP [cytosol] + Coenzyme A [cytosol] + H+ [periplasm] + Tetradecanoate (n-C14:0) [periplasm] => AMP [cytosol] + H+ [cytosol] + Diphosphate [cytosol] + Tetradecanoyl-CoA (n-C14:0CoA) [cytosol]
   Genes: WP_073708943.1 or WP_073713370.1

12. Fatty-acid-CoA thioesterase (tetradecanoate), EC 3.1.2.2
   H2O + Tetradecanoyl-CoA (n-C14:0CoA) => Coenzyme A + H+ + Tetradecanoate (n-C14:0)  (cytosol)
   Genes: WP_083562959.1

13. Acyl-[acyl-carrier-protein] synthetase (n-C14:0), EC 6.2.1.20
   Acyl carrier protein + ATP + Tetradecanoate (n-C14:0) => AMP + Myristoyl-ACP (n-C14:0ACP) + Diphosphate  (cytosol)

14. Fatty-acid-CoA ligase (tetradecenoate transport via vectoral Co-A coupling)
   ATP [cytosol] + Coenzyme A [cytosol] + H+ [periplasm] + Tetradecenoate (n-C14:1) [periplasm] => AMP [cytosol] + H+ [cytosol] + Diphosphate [cytosol] + Tetradecenoyl-CoA (n-C14:1CoA) [cytosol]
   Genes: WP_073708943.1 or WP_073713370.1

15. Fatty-acid-CoA thioesterase (tetradecenoate)
   H2O + Tetradecenoyl-CoA (n-C14:1CoA) => Coenzyme A + H+ + Tetradecenoate (n-C14:1)  (cytosol)
   Genes: WP_083562959.1

16. Fatty-acid-CoA ligase (hexadecanoate transport via vectoral Co-A coupling)
   ATP [cytosol] + Coenzyme A [cytosol] + H+ [periplasm] + Hexadecanoate (n-C16:0) [periplasm] => AMP [cytosol] + H+ [cytosol] + Palmitoyl-CoA (n-C16:0CoA) [cytosol] + Diphosphate [cytosol]
   Genes: WP_073708943.1 or WP_073713370.1

17. Fatty-acid-CoA thioesterase (hexadecanoate), EC 3.1.2.22
   H2O + Palmitoyl-CoA (n-C16:0CoA) => Coenzyme A + H+ + Hexadecanoate (n-C16:0)  (cytosol)
   Genes: WP_083562959.1

18. Acyl-[acyl-carrier-protein] synthetase  (n-C16:0), EC 6.2.1.20
   Acyl carrier protein + ATP + Hexadecanoate (n-C16:0) => AMP + Palmitoyl-ACP (n-C16:0ACP) + Diphosphate  (cytosol)

19. Fatty-acid-CoA ligase (hexadecenoate transport via vectoral Co-A coupling)
   ATP [cytosol] + Coenzyme A [cytosol] + H+ [periplasm] + Hexadecenoate (n-C16:1) [periplasm] => AMP [cytosol] + H+ [cytosol] + Hexadecenoyl-CoA (n-C16:1CoA) [cytosol] + Diphosphate [cytosol]
   Genes: WP_073708943.1 or WP_073713370.1

20. Fatty-acid-CoA thioesterase (hexadecenoate)
   H2O + Hexadecenoyl-CoA (n-C16:1CoA) => Coenzyme A + H+ + Hexadecenoate (n-C16:1)  (cytosol)
   Genes: WP_083562959.1

21. Acyl-[acyl-carrier-protein] synthetase  (n-C16:1)
   Acyl carrier protein + ATP + Hexadecenoate (n-C16:1) => AMP + Cis-hexadec-9-enoyl-[acyl-carrier protein] (n-C16:1) + Diphosphate  (cytosol)

22. Fatty-acid-CoA ligase (octadecanoate transport via vectoral Co-A coupling)
   ATP [cytosol] + Coenzyme A [cytosol] + H+ [periplasm] + Octadecanoate (n-C18:0) [periplasm] => AMP [cytosol] + H+ [cytosol] + Diphosphate [cytosol] + Stearoyl-CoA (n-C18:0CoA) [cytosol]
   Genes: WP_073708943.1 or WP_073713370.1

23. Fatty-acid-CoA thioesterase (octadecanoate), EC 3.1.2.2
   H2O + Stearoyl-CoA (n-C18:0CoA) => Coenzyme A + H+ + Octadecanoate (n-C18:0)  (cytosol)
   Genes: WP_083562959.1

24. Acyl-[acyl-carrier-protein] synthetase  (n-C18:0), EC 6.2.1.20
   Acyl carrier protein + ATP + Octadecanoate (n-C18:0) => AMP + Octadecanoyl-ACP (n-C18:0ACP) + Diphosphate  (cytosol)

25. Fatty-acid-CoA ligase (octadecenoate transport via vectoral Co-A coupling)
   ATP [cytosol] + Coenzyme A [cytosol] + H+ [periplasm] + Octadecenoate (n-C18:1) [periplasm] => AMP [cytosol] + H+ [cytosol] + Octadecenoyl-CoA (n-C18:1CoA) [cytosol] + Diphosphate [cytosol]
   Genes: WP_073708943.1 or WP_073713370.1

26. Fatty-acid-CoA thioesterase (octadecenoate)
   H2O + Octadecenoyl-CoA (n-C18:1CoA) => Coenzyme A + H+ + Octadecenoate (n-C18:1)  (cytosol)
   Genes: WP_083562959.1

27. Fatty-acid-CoA ligase (hexanoate transport via vectoral Co-A coupling)
   ATP [cytosol] + Coenzyme A [cytosol] + H+ [periplasm] + Hexanoate (n-C6:0) [periplasm] => AMP [cytosol] + H+ [cytosol] + Hexanoyl-CoA (n-C6:0CoA) [cytosol] + Diphosphate [cytosol]
   Genes: WP_073708943.1 or WP_073713370.1

28. Fatty-acid-CoA thioesterase (hexanoate)
   H2O + Hexanoyl-CoA (n-C6:0CoA) => Coenzyme A + H+ + Hexanoate (n-C6:0)  (cytosol)
   Genes: WP_083562959.1

29. Fatty-acid-CoA ligase (octanoate transport via vectoral Co-A coupling)
   ATP [cytosol] + Coenzyme A [cytosol] + H+ [periplasm] + Octanoate (n-C8:0) [periplasm] => AMP [cytosol] + H+ [cytosol] + Octanoyl-CoA (n-C8:0CoA) [cytosol] + Diphosphate [cytosol]
   Genes: WP_073708943.1 or WP_073713370.1

30. Fatty-acid-CoA thioesterase (octanoate)
   H2O + Octanoyl-CoA (n-C8:0CoA) => Coenzyme A + H+ + Octanoate (n-C8:0)  (cytosol)
   Genes: WP_083562959.1

31. Acyl-[acyl-carrier-protein] synthetase  (n-C8:0), EC 6.2.1.
   Acyl carrier protein + ATP + Octanoate (n-C8:0) => AMP + Octanoyl-ACP (n-C8:0ACP) + Diphosphate  (cytosol)

32. Glucosamine-1-phosphate N-acetyltransferase, EC 2.3.1.157
   Acetyl-CoA + D-Glucosamine 1-phosphate => N-Acetyl-D-glucosamine 1-phosphate + Coenzyme A + H+  (cytosol)
   Genes: WP_073713206.1

33. UDP-N-acetylglucosamine diphosphorylase, EC 2.7.7.23
   N-Acetyl-D-glucosamine 1-phosphate + H+ + UTP => Diphosphate + UDP-N-acetyl-D-glucosamine  (cytosol)
   Genes: WP_073713206.1

34. UDP-N-acetylglucosamine 1-carboxyvinyltransferase, EC 2.5.1.7
   Phosphoenolpyruvate + UDP-N-acetyl-D-glucosamine => Phosphate + UDP-N-acetyl-3-O-(1-carboxyvinyl)-D-glucosamine  (cytosol)
   Genes: WP_073713283.1

35. UDP-N-acetylenolpyruvoylglucosamine reductase, EC 1.3.1.98
   H+ + Nicotinamide adenine dinucleotide phosphate - reduced + UDP-N-acetyl-3-O-(1-carboxyvinyl)-D-glucosamine => Nicotinamide adenine dinucleotide phosphate + UDP-N-acetylmuramate  (cytosol)
   Genes: WP_083562820.1

36. UDP-N-acetylmuramoyl-L-alanine synthetase, EC 6.3.2.8
   L-Alanine + ATP + UDP-N-acetylmuramate => ADP + H+ + Phosphate + UDP-N-acetylmuramoyl-L-alanine  (cytosol)
   Genes: WP_073713350.1

37. UDP-N-acetylmuramoyl-L-alanyl-D-glutamate synthetase, EC 6.3.2.9
   ATP + D-Glutamate + UDP-N-acetylmuramoyl-L-alanine => ADP + H+ + Phosphate + UDP-N-acetylmuramoyl-L-alanyl-D-glutamate  (cytosol)
   Genes: WP_073713347.1

38. UDP-N-acetylmuramoyl-L-alanyl-D-glutamyl-meso-2,6-diaminopimelate synthetase, EC 6.3.2.13
   Meso-2,6-Diaminoheptanedioate + ATP + UDP-N-acetylmuramoyl-L-alanyl-D-glutamate => ADP + H+ + Phosphate + UDP-N-acetylmuramoyl-L-alanyl-D-gamma-glutamyl-meso-2,6-diaminopimelate  (cytosol)
   Genes: WP_073708951.1

39. UTP-glucose-1-phosphate uridylyltransferase (irreversible), EC 2.7.7.9
   D-Glucose 1-phosphate + H+ + UTP => Diphosphate + UDPglucose  (cytosol)
   Genes: WP_073713206.1

40. UDPglucose 6-dehydrogenase, EC 1.1.1.22
   H2O + 2 Nicotinamide adenine dinucleotide + UDPglucose => 3 H+ + 2 Nicotinamide adenine dinucleotide - reduced + UDP-D-glucuronate  (cytosol)
   Genes: WP_073709560.1

41. Glutamate racemase, EC 5.1.1.3
   D-Glutamate <=> L-Glutamate  (cytosol)
   Genes: WP_073713930.1

42. Myo-inositol 1-phosphatase, EC 3.1.3.25
   H2O + 1D-myo-Inositol 1-phosphate => Myo-Inositol + Phosphate  (cytosol)
   Genes: WP_073713106.1

43. Phosphoglucosamine mutase, EC 5.4.2.10
   D-Glucosamine 1-phosphate <=> D-Glucosamine 6-phosphate  (cytosol)
   Genes: WP_073708628.1 or WP_073713520.1

44. Undecaprenyl-diphosphatase
   H2O + Undecaprenyl diphosphate => H+ + Phosphate + Undecaprenyl phosphate  (cytosol)
   Genes: WP_073709028.1

Genes: WP_073713239.1, WP_073713287.1, WP_083562959.1, WP_073708943.1, WP_073713370.1, WP_073713206.1, WP_073713930.1, WP_073713106.1, WP_073708953.1, WP_073708628.1, WP_073713520.1, WP_073708951.1, WP_073709120.1, WP_073713283.1, WP_073713349.1, WP_073713347.1, WP_073713350.1, WP_083562820.1, WP_073709028.1, WP_073709560.1, WP_073713346.1

Subsystem: Cell Envelope Biosynthesis